# Teichoic acid biosynthesis - Paraburkholderia terricola
KEGG pathway pts00552
Organism: Paraburkholderia terricola (Prokaryotes > Bacteria > Betaproteobacteria > Paraburkholderia)
The steps and any description are KEGG's general ones. This genome's genes are matched to them by orthology.
Only part of this genome's gene assignments is listed here.
Class: Metabolism > Glycan biosynthesis and metabolism

[Reactions]
* di-trans,poly-cis-Undecaprenyl diphosphate => di-trans,poly-cis-Undecaprenyl phosphate. di-trans,poly-cis-Undecaprenyl diphosphate + H2O <=> di-trans,poly-cis-Undecaprenyl phosphate + Orthophosphate (R05627, EC 3.6.1.27). Catalysed by undecaprenyl-diphosphatase: CUJ90_12825, CUJ90_14185; undecaprenyl-diphosphatase: CUJ90_19725.
